FMN biosynthesis in Blautia luti

Class: Cofactor biosynthesis. Proteins placed by automatic annotation (unreviewed entries).

Sub-pathway: FMN from riboflavin (ATP route)
Step 1 of 1: riboflavin kinase (EC 2.7.1.26); FAD synthase (EC 2.7.7.2). Genes: ribF (RSSSTS7063_01546, A0A564W7W8)
  riboflavin + ATP = FMN + ADP + H(+) [RHEA:14357]
  FMN + ATP + H(+) = FAD + diphosphate [RHEA:17237]
